A KEGG organism pathway
Organism: Rubellicoccus peritrichatus (Prokaryotes > Bacteria > Verrucomicrobiota > Rubellicoccus)
The steps and any description are KEGG's general ones. This genome's genes are matched to them by orthology.

Reactions
  Ubiquinone + NADH + H+ => Ubiquinol + NAD+. Ubiquinone + NADH + H+ + 4 H+ <=> Ubiquinol + NAD+ + 4 H+ (R11945, EC 7.1.1.2). Catalysed by NADH-quinone oxidoreductase subunit B: nuoB (RZN69_12700).

Other genes on the map
  RZN69_21480: NADH-quinone oxidoreductase subunit
  RZN69_12705: NADH-quinone oxidoreductase subunit

This pathway is Oxidative phosphorylation - Rubellicoccus peritrichatus.
KEGG pathway puo00190
Class: Metabolism > Energy metabolism

Modules complete in this genome
  Cytochrome c oxidase, cbb3-type (M00156)
  NADH:quinone oxidoreductase, prokaryotes (M00144)
  F-type ATPase, prokaryotes and chloroplasts (M00157)
